Organism: Candidatus Protofrankia datiscae. Proteins placed by automatic annotation (unreviewed entries).

Sub-pathway: protein N(6)-(lipoyl)lysine from octanoyl-[acyl-carrier-protein]
Step 1 of 2: lipoyl(octanoyl) transferase (EC 2.3.1.181). Genes: lipB (FsymDg_3223, F8AZ62)
  octanoyl-[ACP] + L-lysyl-[protein] = N(6)-octanoyl-L-lysyl-[protein] + holo-[ACP] + H(+) [RHEA:17665]
Step 2 of 2: lipoyl synthase (EC 2.8.1.8). Genes: lipA (FsymDg_3224, F8AZ63)
  [[Fe-S] cluster scaffold protein carrying a second [4Fe-4S](2+) cluster] + N(6)-octanoyl-L-lysyl-[protein] + 2 oxidized [2Fe-2S]-[ferredoxin] + 2 S-adenosyl-L-methionine + 4 H(+) = [[Fe-S] cluster scaffold protein] + N(6)-[(R)-dihydrolipoyl]-L-lysyl-[protein] + 4 Fe(3+) + 2 hydrogen sulfide + 2 5'-deoxyadenosine + 2 L-methionine + 2 reduced [2Fe-2S]-[ferredoxin] [RHEA:16585]

Pathway: protein lipoylation via endogenous pathway (protein modification) in Candidatus Protofrankia datiscae.
